Pathway: Integrin signaling - Sander vitreus (walleye)
KEGG pathway svit04518
Organism: Sander vitreus (walleye) (Eukaryotes > Animals > Fishes > other Teleostei)
The steps and any description are KEGG's general ones. This genome's genes are matched to them by orthology.
Only part of this genome's gene assignments is listed here.

[Interactions and regulation (reference wiring, genes placed by orthology)]
- lamc3 group (lamc3, lama2, lamb1b, lamb1a, lamb2l, lamb2, lamc1) activates itgb1a/144526106 [ITGB1].
- fn1a activates the complex of itgb1a/144526106 [ITGB1] + itga5/144516427 [ITGA5].
- fn1a activates the complex of itgav + itgb1a/144526106 [ITGB1].
- col1a2 group (col1a2, col1a1a, col1a1b, col2a1b, col4a5, col6a2, col6a1, col9a3, col9a1c, col9a2, col9a1a, col9a1b, 144521123 [COL2A]) activates the complex of itgb1a/144526106 [ITGB1] + itga1.
- lamc3 group activates the complex of itgb1a/144526106 [ITGB1] + itga1.
- col1a2 group activates the complex of itga2.2 + itgb1a/144526106 [ITGB1].
- lamc3 group activates the complex of itga2.2 + itgb1a/144526106 [ITGB1].
- chad activates the complex of itga2.2 + itgb1a/144526106 [ITGB1].
- 144521689 [RELN] activates itgb1a/144526106 [ITGB1].
- thbs1b/thbs1a activates itgb1a/144526106 [ITGB1].
- lamc3 group activates the complex of itgb1a/144526106 [ITGB1] + itga6a.
- tncb/tnr/tnn activates the complex of itga9 + itgb1a/144526106 [ITGB1].
- fn1a activates the complex of itga8 + itgb1a/144526106 [ITGB1].
- tncb/tnr/tnn activates the complex of itga8 + itgb1a/144526106 [ITGB1].
- fbn1 activates the complex of itgb1a/144526106 [ITGB1] + itga5/144516427 [ITGA5].
- thbs1b/thbs1a activates the complex of itgb1a/144526106 [ITGB1] + itga5/144516427 [ITGA5].
- fn1a activates the complex of itgav + itgb3a/itgb3b.
- vwf activates the complex of itgav + itgb3a/itgb3b.
- col1a2 group activates the complex of itga10 + itgb1a/144526106 [ITGB1].
- col1a2 group activates the complex of itga11b/itga11a + itgb1a/144526106 [ITGB1].
- lamc3 group activates the complex of itgb1a/144526106 [ITGB1] + itga7.
- lamc3 group activates the complex of itga6a + itgb4.
- fn1a activates itga4.
- fn1a activates the complex of itgb1a/144526106 [ITGB1] + itga4.
- thbs1b/thbs1a activates the complex of itgb1a/144526106 [ITGB1] + itga4.
- The complex of npnta + frem2a/frem1a/144515061 [FREM1_2] + fras1 activates the complex of itga8 + itgb1a/144526106 [ITGB1].
- fn1a activates itgb3a/itgb3b.
- vwf activates itgb3a/itgb3b.
- thbs1b/thbs1a activates itgb3a/itgb3b.
- fgb activates itgb3a/itgb3b.
- thbs1b/thbs1a activates the complex of itgav + itgb3a/itgb3b.
- fgb activates the complex of itgav + itgb3a/itgb3b.
- fn1a activates the complex of itgb6 + itgav.
- tncb/tnr/tnn activates the complex of itgb6 + itgav.
- fn1a activates itgav.
- chad group (lamc3, chad, col1a2, col1a1a, col1a1b, col2a1b, col4a5, col6a2, col6a1, col9a3, col9a1c, col9a2, col9a1a, col9a1b, frem2a, frem1a, fbn1, fgb, fn1a, npnta, lama2, tncb, tnr, tnn, lamb1b, lamb1a, lamb2l, lamb2, lamc1, thbs1b, thbs1a, vwf, fras1, 144521123 [COL2A], 144515061 [FREM1_2], 144521689 [RELN]) activates the complex of itgb1a group (itgb1a, itgb3a, itgb3b, itgb4, itgb5, itgb6, 144526106 [ITGB1]) + itga11b group (itga11b, itga11a, itga6a, itga1, itga2.2, itga4, itga5, itga7, itga9, itgav, itga10, itga8, 144516427 [ITGA5]).
- The complex of itgb1a group + itga11b group activates flna, pxnb/144516603 [PXN], actn4/actn1, the complex of parvb/144522550 [PARV] + lims2/144515556 [LIMS1_2] + ilk/144514585 [ILK], 144519874 [PTK2] and src/144517135 [SRC].
- pxnb/144516603 [PXN] activates actb2/actb1/144518084 [ACTB_G1].
- flna activates actb2/actb1/144518084 [ACTB_G1].
- The complex of parvb/144522550 [PARV] + lims2/144515556 [LIMS1_2] + ilk/144514585 [ILK] activates actb2/actb1/144518084 [ACTB_G1] and arhgef6.
- arhgef6 activates rac2.
- rac2 indirectly activates actb2/actb1/144518084 [ACTB_G1].
- actn4/actn1 activates actb2/actb1/144518084 [ACTB_G1].
- src/144517135 [SRC] activates pik3r3b group (pik3r3b, pik3r2, pik3r1, pik3cb, 144518079 [PIK3R1_2_3], 144526830 [PIK3R1_2_3], 144526800 [PIK3CA_B_D]).
- pik3r3b group indirectly activates akt2 group (akt2, akt3a, akt3b, akt1, 144527403 [AKT]).
- akt2 group activates mtor by phosphorylation.
- 144519874 [PTK2] activates pik3r3b group.
- ilk/144514585 [ILK] inhibits gsk3ba by phosphorylation.
- ilk/144514585 [ILK] activates akt2 group by phosphorylation.
- gsk3ba inhibits ctnnb1/144528596 [CTNNB1] by phosphorylation.
- ctnnb1/144528596 [CTNNB1] indirectly activates ccnd1 group (ccnd1, ccnd2a, 144522670 [CCND1], 144537772 [CCND2]).
- vegfd group (vegfd, vegfc, hgfb, igf1, pdgfab, 144512850 [VEGFC_D], 144512198 [HGF], 144533648 [PDGFA]) activates egfra group (egfra, erbb2, flt4, igf1ra, igf1rb, kdr, met, pdgfra, pdgfrb).

[Genes]
- pik3cb (144515681): phosphatidylinositol 4,5-bisphosphate 3-kinase catalytic subunit beta isoform isoform X1 [K00922; EC 2.7.1.153]
- 144526800: phosphatidylinositol 4,5-bisphosphate 3-kinase catalytic subunit alpha isoform [K00922; EC 2.7.1.153]
- ctnnb1 (144519945): catenin beta 1 [K02105]
- 144528596: catenin beta 1 [K02105]
- 144518079: phosphoinositide-3-kinase regulatory subunit alpha/beta/delta [K02649]
- pik3r3b (144523026): phosphoinositide-3-kinase regulatory subunit alpha/beta/delta [K02649]
- pik3r2 (144526198): phosphoinositide-3-kinase regulatory subunit alpha/beta/delta [K02649]
- 144526830: phosphoinositide-3-kinase regulatory subunit alpha/beta/delta [K02649]
- pik3r1 (144530954): phosphoinositide-3-kinase regulatory subunit alpha/beta/delta [K02649]
- gsk3ba (144525342): glycogen synthase kinase 3 beta [K03083; EC 2.7.11.26]
- vwf (144522096): von Willebrand factor [K03900]
- fgb (144534299): fibrinogen beta chain [K03904]
- pdgfab (144530147): platelet-derived growth factor subunit A [K04359]
- 144533648: platelet-derived growth factor subunit A [K04359]
- egfra (144526528): epidermal growth factor receptor [K04361; EC 2.7.10.1]
- pdgfra (144523830): platelet-derived growth factor receptor alpha [K04363; EC 2.7.10.1]
- flna (144520481): filamin-A [K04437]
- akt2 (144515612): RAC serine/threonine-protein kinase [K04456; EC 2.7.11.1]
- 144527403: RAC serine/threonine-protein kinase [K04456; EC 2.7.11.1]
- akt3a (144532052): RAC serine/threonine-protein kinase [K04456; EC 2.7.11.1]
- akt3b (144532532): RAC serine/threonine-protein kinase [K04456; EC 2.7.11.1]
- akt1 (144534964): RAC serine/threonine-protein kinase [K04456; EC 2.7.11.1]
- 144522670: G1/S-specific cyclin-D1 [K04503]
- ccnd1 (144525737): G1/S-specific cyclin-D1 [K04503]
- erbb2 (144535809): receptor tyrosine-protein kinase erbB-2 [K05083; EC 2.7.10.1]
- igf1ra (144522097): insulin-like growth factor 1 receptor [K05087; EC 2.7.10.1]
- igf1rb (144522451): insulin-like growth factor 1 receptor [K05087; EC 2.7.10.1]
- pdgfrb (144524452): platelet-derived growth factor receptor beta [K05089; EC 2.7.10.1]
- flt4 (144524562): FMS-like tyrosine kinase 4 [K05097; EC 2.7.10.1]
- kdr (144523828): kinase insert domain protein receptor [K05098; EC 2.7.10.1]
- met (144521863): proto-oncogene tyrosine-protein kinase Met [K05099; EC 2.7.10.1]
- 144512850: vascular endothelial growth factor C/D [K05449]
- vegfd (144514798): vascular endothelial growth factor C/D [K05449]
- vegfc (144528410): vascular endothelial growth factor C/D [K05449]
- igf1 (144512272): insulin-like growth factor 1 [K05459]
- 144512198: hepatocyte growth factor [K05460]
- hgfb (144522063): hepatocyte growth factor [K05460]
- lamc1 (144527214): laminin, gamma 1 [K05635]
- lamb1b (144512176): laminin, beta 1 [K05636]
- lamb1a (144521699): laminin, beta 1 [K05636]
- lama2 (144533624): laminin, alpha 1/2 [K05637]
- 144518084: actin beta/gamma 1 [K05692]
- actb2 (144530278): actin beta/gamma 1 [K05692]
- actb1 (144534374): actin beta/gamma 1 [K05692]
- actn4 (144515860): actinin alpha 1/4 [K05699]
- actn1 (144535742): actinin alpha 1/4 [K05699]
- 144517135: tyrosine-protein kinase Src [K05704; EC 2.7.10.2]
- src (144521299): tyrosine-protein kinase Src [K05704; EC 2.7.10.2]
- fn1a (144525056): fibronectin 1 [K05717]
- 144526106: integrin beta 1 [K05719]
- itgb1a (144537520): integrin beta 1 [K05719]
- 144519874: focal adhesion kinase 1 [K05725; EC 2.7.10.2]
- arhgef6 (144524232): Rho guanine nucleotide exchange factor 6 [K05729]
- 144516603: paxillin [K05760]
- pxnb (144517971): paxillin [K05760]
- col1a2 (144528613): collagen type I alpha [K06236]
- col1a1a (144529633): collagen type I alpha [K06236]
- col1a1b (144535921): collagen type I alpha [K06236]
- col4a5 (144534042): collagen type IV alpha [K06237]
- col6a2 (144526916): collagen type VI alpha [K06238]
- col6a1 (144526917): collagen type VI alpha [K06238]
- lamb2l (144520533): laminin, beta 2 [K06243]
- lamb2 (144520534): laminin, beta 2 [K06243]
- lamc3 (144531581): laminin, gamma 3 [K06247]
- chad (144535825): chondroadherin [K06248]
- 144521689: reelin [K06249; EC 3.4.21.-]
- tncb (144517787): tenascin [K06252]
- tnr (144526289): tenascin [K06252]
- tnn (144526355): tenascin [K06252]
- 144514585: integrin-linked kinase [K06272; EC 2.7.11.1]
- ilk (144528042): integrin-linked kinase [K06272; EC 2.7.11.1]
- parvb (144522379): parvin [K06275]
- 144522550: parvin [K06275]
- itga1 (144531055): integrin alpha 1 [K06480]
- itga2.2 (144518467): integrin alpha 2 [K06481]
- itga4 (144525488): integrin alpha 4 [K06483]
- 144516427: integrin alpha 5 [K06484]
- itga5 (144521256): integrin alpha 5 [K06484]
- itga6a (144525243): integrin alpha 6 [K06485]
- itgav (144525694): integrin alpha V [K06487]
- itgb3a (144529722): integrin beta 3 [K06493]
- itgb3b (144536297): integrin beta 3 [K06493]
- itgb4 (144535793): integrin beta 4 [K06525]
- itga7 (144517055): integrin alpha 7 [K06583]
- itga8 (144519707): integrin alpha 8 [K06584]
- itga9 (144532460): integrin alpha 9 [K06585]
- itga10 (144519598): integrin alpha 10 [K06586]
- itga11b (144521761): integrin alpha 11 [K06587]
- itga11a (144532038): integrin alpha 11 [K06587]
- itgb5 (144525592): integrin beta 5 [K06588]
- itgb6 (144515332): integrin beta 6 [K06589]
- npnta (144525097): nephronectin [K06824]
- fbn1 (144536378): fibrillin 1 [K06825]
- mtor (144520600): serine/threonine-protein kinase mTOR [K07203; EC 2.7.11.1]
- rac2 (144533342): Ras-related C3 botulinum toxin substrate 2 [K07860]
- col9a3 (144521105): collagen type IX alpha [K08131]
- col9a1c (144528839): collagen type IX alpha [K08131]
- col9a2 (144529049): collagen type IX alpha [K08131]
- col9a1a (144532781): collagen type IX alpha [K08131]
- col9a1b (144532805): collagen type IX alpha [K08131]
- ccnd2a (144522633): G1/S-specific cyclin-D2 [K10151]
- 144537772: G1/S-specific cyclin-D2 [K10151]
- thbs1b (144533038): thrombospondin 1 [K16857]
- thbs1a (144534958): thrombospondin 1 [K16857]
- col2a1b (144517060): collagen type II alpha [K19719]
- 144521123: collagen type II alpha [K19719]
- 144515556: LIM and senescent cell antigen-like-containing domain protein 1/2 [K23354]
- lims2 (144525101): LIM and senescent cell antigen-like-containing domain protein 1/2 [K23354]
- fras1 (144518640): extracelluar matrix protein FRAS1 [K23379]
- 144515061: FRAS1-related extracelluar matrix protein 1/2 [K23380]
- frem2a (144528100): FRAS1-related extracelluar matrix protein 1/2 [K23380]
- frem1a (144534122): FRAS1-related extracelluar matrix protein 1/2 [K23380]
